One subsystem of AGORA2 Bacillus subtilis B 1, a genome-scale metabolic model of Bacillus subtilis B 1, version 2.01: 20 reactions and 8 genes.

1. Alpha-Amylase, Extracellular (Strch1 -> Strch2)
   8 H2O + starch, structure 1 (1,6-{7[1,4-Glc], 4[1,4-Glc]}) → 8 D-glucose + starch, structure 2 (1,6-{2[1,4-Glc], [1,4-Glc]})  (extracellular space)
   MetaNetX MNXR95832

2. Oligo-1, 6-Glucosidase (Strch2 ->Strch3), Extracellular
   H2O + starch, structure 2 (1,6-{2[1,4-Glc], [1,4-Glc]}) → D-glucose + Maltose  (extracellular space)
   MetaNetX MNXR102084

3. Alpha-Amylase, Extracellular (Glygn2 -> Glygn4)
   glycogen, structure 2 (glycogenin-1,6-{7[1,4-Glc], 4[1,4-Glc]}) + 8 H2O → 8 D-glucose + glycogen, structure 4 (glycogenin-1,6-{2[1,4-Glc], [1,4-Glc]})  (extracellular space)
   MetaNetX MNXR95833

4. Oligo-1, 6-Glucosidase (Glygn4 -> Glygn5), Extracellular
   glycogen, structure 4 (glycogenin-1,6-{2[1,4-Glc], [1,4-Glc]}) + H2O → D-glucose + glycogen, structure 5 (glycogenin-2[1,4-Glc])  (extracellular space)
   MetaNetX MNXR102083

5. Glucoamylase, Extracellular (Glygn5 -> Malt)
   glycogen, structure 5 (glycogenin-2[1,4-Glc]) + H2O → Tyr-194 of apo-glycogenin protein (primer for glycogen synthesis) + Maltose  (extracellular space)
   MetaNetX MNXR100033

6. 1,4-beta-D-Glucan glucohydrolase, EC 3.2.1.21
   cellobiose + H2O → 2 D-glucose  (cytosol)
   Genes: Bacillus_subtilis_B_1__.RAST.CDS.3402 or Bacillus_subtilis_B_1__.RAST.CDS.332 or Bacillus_subtilis_B_1__.RAST.CDS.3403
   MetaNetX MNXR6106

7. beta-glucosidase (methyl-alpha-D-glucoside), EC 3.2.1.21
   H2O + alpha-Methyl-D-glucoside ⇌ D-glucose + methanol  (cytosol)
   Genes: Bacillus_subtilis_B_1__.RAST.CDS.3402 or Bacillus_subtilis_B_1__.RAST.CDS.3403 or Bacillus_subtilis_B_1__.RAST.CDS.332
   MetaNetX MNXR94312

8. beta-glucosidase, EC 3.2.1.21
   H2O + beta-Methylglucoside ⇌ D-glucose + methanol  (cytosol)
   Genes: Bacillus_subtilis_B_1__.RAST.CDS.3402 or Bacillus_subtilis_B_1__.RAST.CDS.332 or Bacillus_subtilis_B_1__.RAST.CDS.3403
   MetaNetX MNXR94313

9. Maltodextrin glucosidase (dextrin), EC 3.2.1.20
   Dextrin + 5 H2O → 6 D-glucose  (cytosol)
   Genes: Bacillus_subtilis_B_1__.RAST.CDS.3354
   MetaNetX MNXR94314

10. beta-fructofuranosidase, EC 3.2.1.26
   H2O + Sucrose 6-phosphate → D-Fructose + D-Glucose 6-phosphate  (cytosol)
   MetaNetX MNXR82862

11. Glucose-1-phosphate cytidylyltransferase (EC 2.7.7.33)
   CTP + D-Glucose 1-phosphate + H+ ⇌ CDPglucose + Diphosphate  (cytosol)
   Genes: Bacillus_subtilis_B_1__.RAST.CDS.1298
   MetaNetX MNXR71287

12. Isomaltose 6-alpha-D-glucanohydrolase, EC 3.2.1.10
   H2O + Isomaltose, Brachiose → 2 D-glucose  (cytosol)
   Genes: Bacillus_subtilis_B_1__.RAST.CDS.3354
   MetaNetX MNXR93734

13. maltose-6-phosphate hydrolase, EC 3.2.1.122
   H2O + Maltose 6-phosphate → D-Glucose 6-phosphate + D-glucose  (cytosol)
   Genes: Bacillus_subtilis_B_1__.RAST.CDS.1203
   MetaNetX MNXR93691

14. Maltodextrin glucosidase (maltoheptaose), EC 3.2.1.1
   H2O + maltoheptaose → D-glucose + Maltohexaose  (cytosol)
   Genes: Bacillus_subtilis_B_1__.RAST.CDS.3354
   MetaNetX MNXR94230

15. Maltodextrin glucosidase (maltohexaose), EC 3.2.1.1
   H2O + Maltohexaose → D-glucose + maltopentaose  (cytosol)
   Genes: Bacillus_subtilis_B_1__.RAST.CDS.3354
   MetaNetX MNXR94229

16. Maltodextrin glucosidase (maltopentaose), EC 3.2.1.1
   H2O + maltopentaose → D-glucose + Maltotetraose  (cytosol)
   Genes: Bacillus_subtilis_B_1__.RAST.CDS.3354
   MetaNetX MNXR93798

17. Maltodextrin glucosidase (maltotetraose), EC 3.2.1.1
   H2O + Maltotetraose → D-glucose + maltotriose  (cytosol)
   Genes: Bacillus_subtilis_B_1__.RAST.CDS.3354
   MetaNetX MNXR94228

18. Maltodextrin Glucosidase (Maltotriose), EC 3.2.1.20
   H2O + maltotriose → D-glucose + Maltose  (cytosol)
   Genes: Bacillus_subtilis_B_1__.RAST.CDS.3354
   MetaNetX MNXR101619

19. Alpha-Glucosidase, EC 3.2.1.20
   H2O + Maltose → 2 D-glucose  (cytosol)
   Genes: Bacillus_subtilis_B_1__.RAST.CDS.3354 or Bacillus_subtilis_B_1__.RAST.CDS.1113
   KEGG R00028; MetaNetX MNXR101350

20. trehalose-6-phosphate hydrolase, EC 3.2.1.93
   H2O + alpha,alpha-Trehalose 6-phosphate → D-Glucose 6-phosphate + D-glucose  (cytosol)
   Genes: Bacillus_subtilis_B_1__.RAST.CDS.1241
   MetaNetX MNXR93690

Subsystem: Starch and sucrose metabolism